Organism: Aliikangiella marina. Proteins placed by automatic annotation (unreviewed entries).

Sub-pathway: L-glutamate from L-proline
Step 2 of 2: L-glutamate gamma-semialdehyde dehydrogenase (EC 1.2.1.88); proline dehydrogenase (EC 1.5.5.2). Genes: putA (FLL45_08000, A0A545TCF0)
  L-glutamate 5-semialdehyde + NAD(+) + H2O = L-glutamate + NADH + 2 H(+) [RHEA:30235]
  L-proline + a quinone = (S)-1-pyrroline-5-carboxylate + a quinol + H(+) [RHEA:23784]

Pathway: L-proline degradation into L-glutamate (amino-acid degradation) in Aliikangiella marina.
